L-isoleucine biosynthesis in Rhizocola hellebori

Class: Amino-acid biosynthesis. Proteins placed by automatic annotation (unreviewed entries).

Sub-pathway: 2-oxobutanoate from pyruvate
Step 1 of 3: (R)-citramalate synthase (EC 2.3.3.21). Genes: cimA (Rhe02_56620, A0A8J3QDF3), leuA_2 (Rhe02_74190, A0A8J3QGS7)
  pyruvate + acetyl-CoA + H2O = (3R)-citramalate + CoA + H(+) [RHEA:19045]

Sub-pathway: L-isoleucine from 2-oxobutanoate
Step 1 of 4: acetolactate synthase (EC 2.2.1.6). Genes: ilvH (Rhe02_26270, A0A8J3Q665), ilvB_1 (Rhe02_26280, A0A8J3Q680)
  2 pyruvate + H(+) = (2S)-2-acetolactate + CO2 [RHEA:25249]
Step 2 of 4: ketol-acid reductoisomerase (NADP(+)) (EC 1.1.1.86); ketol-acid reductoisomerase [NAD(P)(+)] (EC 1.1.1.383). Genes: ilvC (Rhe02_26260, A0A8J3Q609)
  (2R)-2,3-dihydroxy-3-methylbutanoate + NADP(+) = (2S)-2-acetolactate + NADPH + H(+) [RHEA:22068]
  (2R,3R)-2,3-dihydroxy-3-methylpentanoate + NADP(+) = (S)-2-ethyl-2-hydroxy-3-oxobutanoate + NADPH + H(+) [RHEA:13493]
Step 3 of 4: dihydroxy-acid dehydratase (EC 4.2.1.9). Genes: ilvD (Rhe02_26300, A0A8J3Q5T0)
  (2R)-2,3-dihydroxy-3-methylbutanoate = 3-methyl-2-oxobutanoate + H2O [RHEA:24809]
  (2R,3R)-2,3-dihydroxy-3-methylpentanoate = (S)-3-methyl-2-oxopentanoate + H2O [RHEA:27694]
Step 4 of 4: branched-chain-amino-acid transaminase (EC 2.6.1.42). Genes: ilvE1 (Rhe02_26210, A0A8J3VEJ9)
  L-leucine + 2-oxoglutarate = 4-methyl-2-oxopentanoate + L-glutamate [RHEA:18321]
  L-valine + 2-oxoglutarate = 3-methyl-2-oxobutanoate + L-glutamate [RHEA:24813]
  L-isoleucine + 2-oxoglutarate = (S)-3-methyl-2-oxopentanoate + L-glutamate [RHEA:24801]
